Methylglyoxal Metabolism in Desulfurobacterium indicum K6013
Subsystem of EMBL GEMs Desulfurobacterium indicum K6013, a genome-scale metabolic model of Desulfurobacterium indicum K6013. It holds 3 reactions and 1 gene.
The model file names no subsystems; reactions are grouped by the subsystem or pathway that their identifiers have in BiGG, VMH, KEGG or MetaCyc, so a group may be only a fragment of its pathway.

1. Hydroxyacylglutathione hydrolase (GLYOX), EC 3.1.2.6
   H2O + (R)-S-Lactoylglutathione -> Reduced glutathione + H+ + D-Lactate  (cytosol)
   Genes: WP_076712924.1

2. Methylglyoxal synthase (MGSA), EC 4.2.3.3
   Dihydroxyacetone phosphate -> Methylglyoxal + Phosphate  (cytosol)
   Genes: none (spontaneous)

3. L-Lactaldehyde:NADP+ 1-oxidoreductase (LALDO3), EC 1.2.1.49
   H+ + Methylglyoxal + NADPH -> L-Lactaldehyde + NADP+  (cytosol)